# Protein biosynthesis > organelle translation machineries > mitochondrial ribosome > small subunit proteome > mtRPS18 component

Organism: Arabidopsis thaliana
Source: MapMan bin assignment (Mercator4 X4, Ensembl Plants 39)

Genes assigned to this bin (1):
- AT1G07210 (Ribosomal protein S18)

Identifier: 17.6.1.2.16
Parent bin: Protein biosynthesis > organelle translation machineries > mitochondrial ribosome > small subunit proteome
